Bacterial invasion of epithelial cells - Caenorhabditis briggsae (nematode)
KEGG pathway cbr05100
Organism: Caenorhabditis briggsae (nematode) (Eukaryotes > Animals > other Ecdysozoa > Nematodes)
Genes are placed on KEGG's reference pathway by orthology. The organism may not use every step.
Class: Human Diseases > Infectious disease: bacterial

## Interactions and regulation (reference wiring, genes placed by orthology)
  Key: -> activation, -| inhibition, => induced expression, =| repressed expression, --- binding, -+- dissociation, ..> indirect effect, -/- lost interaction, ... state change.
  Cbr-wrm-1/Cbr-bar-1/Cbr-hmp-2 is linked to Cbr-hmp-1 (relation type not given)
  Cbr-sli-1 ubiquitinates CBG_10839 [MET]
  Cbr-src-1 -> Cbr-kin-32
  Cbr-pat-3 -> Cbr-pat-4
  Cbr-aap-1/Cbr-age-1 -> Cbr-crp-1/Cbr-cdc-42
  Cbr-crp-1/Cbr-cdc-42 -> Cbr-wsp-1
  Cbr-wsp-1 -> Cbr-arx-2 group (Cbr-arx-2, Cbr-arx-1, Cbr-arx-7, CBG_10797 [ARPC5], Cbr-arx-6, CBG_14863 [ARPC3], Cbr-arx-5, Cbr-arx-3, Cbr-arx-4)
  Cbr-arx-2 group -> CBG_02161 [ACTB_G1] group (CBG_02161 [ACTB_G1], CBG_02162 [ACTB_G1], CBG_02165 [ACTB_G1], CBG_02167 [ACTB_G1], CBG_02169 [ACTB_G1], CBG_14574 [ACTB_G1], Cbr-act-5, CBG_23090 [ACTB_G1], Cbr-act-2, CBG_24444 [ACTB_G1], CBG_24445 [ACTB_G1], CBG_29119 [ACTB_G1])
  Cbr-rho-1 -> CBG_02161 [ACTB_G1] group
  Cbr-deb-1 -> CBG_02161 [ACTB_G1] group

## Genes
  Cbr-wrm-1 (CBG_09006): Protein CBR-WRM-1 [K02105]
  Cbr-bar-1 (CBG_10985): Protein CBR-BAR-1 [K02105]
  Cbr-hmp-2 (CBG_19745): Protein CBR-HMP-2 [K02105]
  Cbr-hmp-1 (CBG_23248): Protein CBR-HMP-1 [K05691]
  CBG_10839: Protein CBG10839 [K05099; EC 2.7.10.1]
  Cbr-aap-1 (CBG_10815): Protein CBR-AAP-1 [K02649]
  Cbr-age-1 (CBG_02868): Protein CBR-AGE-1 [K00922; EC 2.7.1.153]
  Cbr-ced-2 (CBG_13568): Protein CBR-CED-2 [K04438]
  Cbr-crp-1 (CBG_09601): Protein CBR-CRP-1 [K04393]
  Cbr-cdc-42 (CBG_13013): Protein CBR-CDC-42 [K04393]
  CBG_15031: Protein CBG15031 [K04392]
  Cbr-mig-2 (CBG_17302): Protein CBR-MIG-2 [K04392]
  Cbr-wsp-1 (CBG_01563): Protein CBR-WSP-1 [K23612]
  Cbr-arx-2 (CBG_09586): Protein CBR-ARX-2 [K17260]
  Cbr-arx-1 (CBG_04224): Protein CBR-ARX-1 [K18584]
  Cbr-arx-3 (CBG_18174): Protein CBR-ARX-3 [K05757]
  Cbr-arx-4 (CBG_24192): Protein CBR-ARX-4 [K05758]
  CBG_14863: Protein CBG14863 [K05756]
  Cbr-arx-5 (CBG_15746): Protein CBR-ARX-5 [K05756]
  Cbr-arx-6 (CBG_17948): Protein CBR-ARX-6 [K05755]
  Cbr-arx-7 (CBG_04201): Protein CBR-ARX-7 [K05754]
  CBG_10797: Protein CBG10797 [K05754]
  CBG_02161: Protein CBG02161 [K05692]
  CBG_02162: Protein CBG02162 [K05692]
  CBG_02165: Protein CBG02165 [K05692]
  CBG_02167: Protein CBG02167 [K05692]
  CBG_02169: Protein CBG02169 [K05692]
  CBG_14574: Protein CBG14574 [K05692]
  Cbr-act-5 (CBG_18256): Protein CBR-ACT-5 [K05692]
  CBG_23090: Protein CBG23090 [K05692]
  Cbr-act-2 (CBG_23091): Protein CBR-ACT-2 [K05692]
  CBG_24444: Protein CBG24444 [K05692]
  CBG_24445: Protein CBG24445 [K05692]
  CBG_29119: Protein CBG29119 [K05692]
  Cbr-unc-61 (CBG_04550): Protein CBR-UNC-61 [K16939]
  Cbr-sli-1 (CBG_08124): Protein CBR-SLI-1 [K04707; EC 2.3.2.27]
  Cbr-shc-1 (CBG_05128): Protein CBR-SHC-1 [K06279]
  Cbr-dyn-1 (CBG_07725): Protein CBR-DYN-1 [K01528; EC 3.6.5.5]
  CBG_20134: Protein CBG20134 [K01528; EC 3.6.5.5]
  Cbr-chc-1 (CBG_09806): Protein CBR-CHC-1 [K04646]
  Cbr-cav-1 (CBG_15010): Protein CBR-CAV-1 [K06278]
  Cbr-cav-2 (CBG_06676): Protein CBR-CAV-2 [K12958]
  Cbr-src-1 (CBG_22259): Protein CBR-SRC-1 [K05704; EC 2.7.10.2]
  Cbr-kin-32 (CBG_10801): Protein CBR-KIN-32 [K05725; EC 2.7.10.2]
  Cbr-pat-3 (CBG_03601): Protein CBR-PAT-3 [K05719]
  Cbr-pat-4 (CBG_15792): Protein CBR-PAT-4 [K06272; EC 2.7.11.1]
  Cbr-ced-12 (CBG_12216): Protein CBR-CED-12 [K12366]
  Cbr-rho-1 (CBG_13664): Protein CBR-RHO-1 [K04513]
  Cbr-deb-1 (CBG_05763): Protein CBR-DEB-1, isoform a [K05700]
